Glycerophospholipid metabolism in Tritonibacter litoralis

Class: Membrane lipid metabolism. Proteins placed by automatic annotation (unreviewed entries).

Member: glycerol-3-phosphate dehydrogenase [NAD(P)(+)] (EC 1.1.1.94); glycerol-3-phosphate dehydrogenase (NAD(+)) (EC 1.1.1.8). Genes: gpsA (GFB49_06910, A0A843YES6)
  sn-glycerol 3-phosphate + NAD(+) = dihydroxyacetone phosphate + NADH + H(+) [RHEA:11092]
  sn-glycerol 3-phosphate + NADP(+) = dihydroxyacetone phosphate + NADPH + H(+) [RHEA:11096]
